Organism: Spirodela polyrhiza
Source: MapMan bin assignment (PLAZA 5.0)

Genes assigned to this bin (1):
- Spipo19G0016400

MapMan bin: Secondary metabolism > phenolics > flavonoid biosynthesis > chalcones > chalcone synthase activity > regulatory substrate adaptor of SCF ubiquitin ligase (KFB-CHS)
Identifier: 9.2.2.2.1.2
Parent bin: Secondary metabolism > phenolics > flavonoid biosynthesis > chalcones > chalcone synthase activity
